Organism: Mus musculus (translated from human by orthology)
Modification: phosphorylation

Substrates and sites (the sources may list a subunit or partner of the modifying enzyme):
1. Amph: Ser272 [HPRD, PhosphoSite, phosphoELM]; Ser276 [HPRD, PhosphoSite, phosphoELM]; Ser285 [HPRD, PhosphoSite, phosphoELM]
2. [this protein]: Ser273 [HPRD, KEA, PhosphoSite, phosphoELM; PMID 17192257, 17322306, 18691976, 19651622, 20230923]; Ser275 [HPRD, KEA, PhosphoSite, phosphoELM; PMID 17192257, 17322306, 18691976, 19651622, 20230923]; Ser382 [HPRD, KEA, PhosphoSite, phosphoELM; PMID 17192257, 18669648, 18691976, 19651622, 20068231, 20230923]; Ser384 [HPRD, KEA, PhosphoSite, phosphoELM; PMID 17192257, 18669648, 18691976, 19651622, 20068231, 20230923]; Ser677 [HPRD, KEA, PhosphoSite, phosphoELM; PMID 17192257, 18452278, 18669648, 18691976, 19413330, 19651622, 19664995, 20068231]; Ser681 [HPRD, KEA, PhosphoSite, phosphoELM; PMID 17192257, 18452278, 18669648, 18691976, 19413330, 19651622, 19664995, 20068231]; Thr889 [HPRD, KEA, PhosphoSite, phosphoELM; PMID 17322306, 18452278, 18669648, 18691976, 18767875, 19651622, 19664995, 20068231, 17192257]; Thr894 [HPRD, KEA, PhosphoSite, phosphoELM; PMID 17322306, 18452278, 18669648, 18691976, 18767875, 19651622, 19664995, 20068231, 17192257]
3. Csnk2a1: Thr344 [HPRD, PhosphoSite, phosphoELM]; Thr360 [HPRD, PhosphoSite, phosphoELM]; Ser362 [HPRD, PhosphoSite, phosphoELM]; Ser370 [HPRD, PhosphoSite, phosphoELM]
4. Csnk2b: Ser209 [HPRD, PhosphoSite, phosphoELM]
5. Dab1: Ser491 [HPRD, PhosphoSite, phosphoELM]; Ser515 [HPRD, phosphoELM]
6. Esr1: Ser106 [HPRD, PhosphoSite, phosphoELM]
7. Fzr1: Ser151 [HPRD, PhosphoSite, phosphoELM]; Ser163 [HPRD, PhosphoSite, phosphoELM]
8. Grin2a: Ser1232 [HPRD, phosphoELM]
9. Kif11: Thr925 [HPRD, PhosphoSite, phosphoELM]
10. Lmna: Thr19 [HPRD, PhosphoSite, phosphoELM]; Ser22 [HPRD, PhosphoSite, phosphoELM]
11. Lmnb1: Ser24 [HPRD, PhosphoSite, phosphoELM]; Ser394 [HPRD, PhosphoSite, phosphoELM]
12. Map2k1: Thr286 [HPRD, PhosphoSite, phosphoELM]
13. Myod1: Ser200 [phosphoELM]
14. Nes: Thr316 [HPRD, PhosphoSite, phosphoELM]
15. Pak1: Thr212 [HPRD, PhosphoSite, phosphoELM]
16. Pak2: Thr134 [PhosphoSite, REACH, SIGNOR; PMID 32483448]; Thr169 [PhosphoSite, REACH, SIGNOR; PMID 32483448]
17. Polr2a: Ser1616 [PhosphoSite, SIGNOR; PMID 32917631]; Ser1619 [PhosphoSite]; Ser1868 [SIGNOR; PMID 22012619, 32917631]; Ser1875 [SIGNOR; PMID 22012619, 32917631]; Ser1878 [SIGNOR; PMID 22012619, 32917631]; Ser1882 [SIGNOR; PMID 22012619, 32917631]; Ser1889 [SIGNOR; PMID 22012619, 32917631]; Ser1896 [SIGNOR; PMID 22012619, 32917631]; Ser1910 [SIGNOR; PMID 22012619, 32917631]; Ser1917 [SIGNOR; PMID 22012619, 32917631]; Ser1924 [SIGNOR; PMID 22012619, 32917631]; Ser1931 [SIGNOR; PMID 22012619, 32917631]; Ser1941 [SIGNOR; PMID 22012619]; Ser1948 [SIGNOR; PMID 22012619]
18. Ppp1r1b: Thr75 [HPRD, PhosphoSite, phosphoELM]
19. Psen1: Thr354 [HPRD, PhosphoSite, phosphoELM]
20. Rab4a: Ser204 [HPRD, PhosphoSite, phosphoELM]
21. Rb1: Ser243 [HPRD, PhosphoSite, phosphoELM]; Thr246 [HPRD, PhosphoSite, phosphoELM]; Thr367 [HPRD, PhosphoSite, phosphoELM]; Ser800 [HPRD, PhosphoSite, phosphoELM]; Ser804 [HPRD, PhosphoSite, phosphoELM]
22. Rbl2: Ser410 [HPRD, PhosphoSite, phosphoELM]; Thr414 [HPRD, PhosphoSite, phosphoELM]; Thr639 [HPRD, PhosphoSite, phosphoELM]; Ser659 [HPRD, PhosphoSite, phosphoELM]; Ser684 [HPRD, PhosphoSite, phosphoELM]; Ser1040 [HPRD, PhosphoSite, phosphoELM]; Ser1064 [HPRD, PhosphoSite, phosphoELM]; Ser1076 [HPRD, PhosphoSite, phosphoELM]; Thr1093 [HPRD, PhosphoSite, phosphoELM]; Ser1108 [HPRD, PhosphoSite, phosphoELM]
23. Src: Ser74 [HPRD, PhosphoSite, phosphoELM]
24. Stmn1: Ser38 [HPRD, PhosphoSite, phosphoELM]
25. Syn1: Ser551 [HPRD, PhosphoSite, phosphoELM]

Enzyme: Cdk12
Protein name: Cyclin-dependent kinase 12